Organism: Salinimonas iocasae. Proteins placed by automatic annotation (unreviewed entries).

Member: N-acetylmuramic acid 6-phosphate etherase (EC 4.2.1.126). Genes: murQ (FBQ74_15120, A0A5B7YGS4)
  N-acetyl-D-muramate 6-phosphate + H2O = N-acetyl-D-glucosamine 6-phosphate + (R)-lactate [RHEA:26410]

Pathway: N-acetylmuramate degradation (amino-sugar metabolism) in Salinimonas iocasae.
